Metabolic network rhea_AQUAE of Aquifex aeolicus (strain VF5): one group of reactions.

- pyridoxine 5'-phosphate synthase: 3-amino-2-oxopropyl phosphate + 1-deoxy-D-xylulose 5-phosphate <=> H(+) + pyridoxine 5'-phosphate + phosphate + 2 H2O [generic compartment 1]. Genes: aq_1423
- glutamine--fructose-6-phosphate transaminase (isomerizing): beta-D-fructose 6-phosphate + L-glutamine <=> alpha-D-glucosamine 6-phosphate + L-glutamate [generic compartment 1]. Genes: aq_301
- aspartate transaminase: L-aspartate + prephenate <=> oxaloacetate + L-arogenate [generic compartment 1]. Genes: aq_1969
- adenosylmethionine--8-amino-7-oxononanoate transaminase: (7R,8S)-7,8-diammoniononanoate + S-adenosyl-4-methylsulfanyl-2-oxobutanoate <=> S-adenosyl-L-methionine + (8S)-8-amino-7-oxononanoate [generic compartment 1]. Genes: aq_170
- branched-chain-amino-acid transaminase: (S)-3-methyl-2-oxopentanoate + L-glutamate <=> L-isoleucine + 2-oxoglutarate [generic compartment 1]. Genes: aq_1893
- aspartate transaminase: L-aspartate + 2-oxoglutarate <=> oxaloacetate + L-glutamate [generic compartment 1]. Genes: aq_1969
- branched-chain-amino-acid transaminase: L-leucine + 2-oxoglutarate <=> 4-methyl-2-oxopentanoate + L-glutamate [generic compartment 1]. Genes: aq_1893
- acetylornithine transaminase: N-acetyl-L-glutamate 5-semialdehyde + L-glutamate <=> 2-oxoglutarate + N(2)-acetyl-L-ornithine [generic compartment 1]. Genes: aq_023
- histidinol-phosphate transaminase: 2-oxoglutarate + L-histidinol phosphate <=> 3-(imidazol-4-yl)-2-oxopropyl phosphate + L-glutamate [generic compartment 1]. Genes: aq_2084
- branched-chain-amino-acid transaminase: L-valine + 2-oxoglutarate <=> 3-methyl-2-oxobutanoate + L-glutamate [generic compartment 1]. Genes: aq_1893
- LL-diaminopimelate aminotransferase: 2-oxoglutarate + (2S,6S)-2,6-diaminopimelate <=> H(+) + (S)-2,3,4,5-tetrahydrodipicolinate + L-glutamate + H2O [generic compartment 1]. Genes: aq_273

Group: Transferases: transferring nitrogenous groups (EC 2.6)
